Organism: Pisum sativum
Source: MapMan bin assignment (PLAZA 5.0)

Genes assigned to this bin (3):
- Psat1g019680
- Psat3g081440
- Psat3g081480

MapMan bin: Solute transport > carrier-mediated transport > APC superfamily > cation:chloride co-transporter (CCC)
Identifier: 24.2.3.9
Parent bin: Solute transport > carrier-mediated transport > APC superfamily
